# Nicotinate and nicotinamide metabolism - Paenibacillus lycopersici
KEGG pathway plyc00760
Organism: Paenibacillus lycopersici (Prokaryotes > Bacteria > Bacilli > Paenibacillus)
Projected from a reference pathway through KEGG orthologs, so not all of it need apply to this organism.
Class: Metabolism > Metabolism of cofactors and vitamins

[NAD biosynthesis, aspartate => quinolinate => NAD (module M00115, complete in this genome)]
(1) L-Aspartate => Iminoaspartate. L-Aspartate + Oxygen <=> Iminoaspartate + Hydrogen peroxide (R00481, EC 1.4.3.16). Catalysed by L-aspartate oxidase: nadB (GXP70_01105).
(2) Iminoaspartate => Quinolinate. Quinolinate + 2 H2O + Orthophosphate <=> Iminoaspartate + Glycerone phosphate (R04292, EC 2.5.1.72). Catalysed by quinolinate synthase: nadA (GXP70_01100).
(3) Quinolinate => Nicotinate D-ribonucleotide. Nicotinate D-ribonucleotide + Diphosphate + CO2 <=> Quinolinate + 5-Phospho-alpha-D-ribose 1-diphosphate (R03348, EC 2.4.2.19). Catalysed by nicotinate-nucleotide pyrophosphorylase (carboxylating): nadC (GXP70_01110).
(4) Nicotinate D-ribonucleotide <=> Deamino-NAD+. ATP + Nicotinate D-ribonucleotide <=> Diphosphate + Deamino-NAD+ (R03005, EC 2.7.7.18). Catalysed by nicotinate-nucleotide adenylyltransferase: GXP70_10010.
(5) Deamino-NAD+ => NAD+. ATP + Deamino-NAD+ + Ammonia <=> AMP + Diphosphate + NAD+ (R00189, EC 6.3.1.5). Catalysed by NAD+ synthase: nadE (GXP70_07250).

[Further reactions]
  Nicotinate D-ribonucleotide <=> Nicotinate. Nicotinate D-ribonucleotide + Diphosphate + ADP + Orthophosphate <=> Nicotinate + 5-Phospho-alpha-D-ribose 1-diphosphate + ATP + H2O + H+ (R01724, EC 6.3.4.21). Catalysed by nicotinate phosphoribosyltransferase: GXP70_05475.
  Nicotinate D-ribonucleotide => Nicotinate D-ribonucleoside. Nicotinate D-ribonucleotide + H2O <=> Nicotinate D-ribonucleoside + Orthophosphate (R03346, EC 3.1.3.5). Catalysed by 2',3'-cyclic-nucleotide 2'-phosphodiesterase / 3'-nucleotidase / 5'-nucleotidase: GXP70_08820.
  Nicotinate D-ribonucleoside <=> Nicotinate. Nicotinate D-ribonucleoside + Orthophosphate <=> Nicotinate + alpha-D-Ribose 1-phosphate + H+ (R02295, EC 2.4.2.1). Catalysed by purine-nucleoside phosphorylase: GXP70_11385; purine-nucleoside phosphorylase: deoD (GXP70_16765).
  Nicotinamide D-ribonucleotide <=> NAD+. ATP + Nicotinamide D-ribonucleotide <=> Diphosphate + NAD+ (R00137, EC 2.7.7.18). Catalysed by nicotinate-nucleotide adenylyltransferase: GXP70_10010.
  NAD+ => NADP+. ATP + NAD+ <=> ADP + NADP+ (R00104, EC 2.7.1.23). Catalysed by NAD+ kinase: GXP70_24335.
  Nicotinamide D-ribonucleotide => Nicotinamide-beta-riboside. Nicotinamide D-ribonucleotide + H2O <=> Nicotinamide-beta-riboside + Orthophosphate (R02323, EC 3.1.3.5). Catalysed by 2',3'-cyclic-nucleotide 2'-phosphodiesterase / 3'-nucleotidase / 5'-nucleotidase: GXP70_08820.
  Nicotinamide-beta-riboside <=> Nicotinamide. Nicotinamide-beta-riboside + Orthophosphate <=> Nicotinamide + alpha-D-Ribose 1-phosphate (R02294, EC 2.4.2.1). Catalysed by purine-nucleoside phosphorylase: GXP70_11385; purine-nucleoside phosphorylase: deoD.

[Modules complete in this genome]
  NAD biosynthesis, aspartate => quinolinate => NAD (M00115)
